Organism: Clathrospora elynae. Proteins placed by automatic annotation (unreviewed entries).

Sub-pathway: L-homocysteine from S-adenosyl-L-homocysteine
Step 1 of 1: adenosylhomocysteinase (EC 3.13.2.1). Genes: EJ02DRAFT_400865 (A0A6A5SVA2)
  S-adenosyl-L-homocysteine + H2O = L-homocysteine + adenosine [RHEA:21708]

Pathway: L-homocysteine biosynthesis (amino-acid biosynthesis) in Clathrospora elynae.
